Pathway: Novobiocin biosynthesis - Archangium gephyra
KEGG pathway age00401
Organism: Archangium gephyra (Prokaryotes > Bacteria > Myxococcota > Archangium)
The steps and any description are KEGG's general ones. This genome's genes are matched to them by orthology.
Class: Metabolism > Biosynthesis of other secondary metabolites

Reactions:
- L-Tyrosine <=> 3-(4-Hydroxyphenyl)pyruvate. L-Tyrosine + 2-Oxoglutarate <=> 3-(4-Hydroxyphenyl)pyruvate + L-Glutamate (R00734, EC 2.6.1.1, 2.6.1.9). Catalysed by aspartate aminotransferase: AA314_01471, AA314_01487, AA314_05564, AA314_05889; histidinol-phosphate aminotransferase: AA314_05977, AA314_06223.
- Prephenate => 3-(4-Hydroxyphenyl)pyruvate. Prephenate + NAD+ <=> 3-(4-Hydroxyphenyl)pyruvate + CO2 + NADH + H+ (R01728, EC 1.3.1.12). Catalysed by prephenate dehydrogenase: AA314_01783.
